Tricarboxylic acid cycle in Thermostaphylospora chromogena

Class: Carbohydrate metabolism. Proteins placed by automatic annotation (unreviewed entries).

Sub-pathway: (S)-malate from fumarate
Step 1 of 1: fumarate hydratase (EC 4.2.1.2). Genes: fumC (SAMN04489764_0807, A0A1H1B577)
  (S)-malate = fumarate + H2O [RHEA:12460]

Sub-pathway: isocitrate from oxaloacetate
Step 1 of 2: citrate synthase (unknown stereospecificity) (EC 2.3.3.16); citrate (Si)-synthase (EC 2.3.3.1). Genes: SAMN04489764_2400 (A0A1H1ECX5)
  oxaloacetate + acetyl-CoA + H2O = citrate + CoA + H(+) [RHEA:16845]
Step 2 of 2: aconitate hydratase (EC 4.2.1.3). Genes: SAMN04489764_4941 (A0A1H1HXN3)
  citrate = D-threo-isocitrate [RHEA:10336]

Sub-pathway: succinyl-CoA from 2-oxoglutarate (dehydrogenase route)
Step 1 of 1: dihydrolipoyllysine-residue succinyltransferase (EC 2.3.1.61); oxoglutarate dehydrogenase (succinyl-transferring) (EC 1.2.4.2). Genes: SAMN04489764_0555 (A0A1H1ALW1)
  N(6)-[(R)-dihydrolipoyl]-L-lysyl-[protein] + succinyl-CoA = N(6)-[(R)-S(8)-succinyldihydrolipoyl]-L-lysyl-[protein] + CoA [RHEA:15213]
  N(6)-[(R)-lipoyl]-L-lysyl-[protein] + 2-oxoglutarate + H(+) = N(6)-[(R)-S(8)-succinyldihydrolipoyl]-L-lysyl-[protein] + CO2 [RHEA:12188]

Sub-pathway: succinate from succinyl-CoA (ligase route)
Step 1 of 1: succinate--CoA ligase (ADP-forming) (EC 6.2.1.5); succinate--CoA ligase (GDP-forming) (EC 6.2.1.4). Genes: sucD (SAMN04489764_2392, A0A1H1EAN0), sucC (SAMN04489764_2391, A0A1H1EB61), sucD (SAMN04489764_2768, A0A1H1F3H5), sucC (SAMN04489764_2767, A0A1H1F3M1)
  succinate + ATP + CoA = succinyl-CoA + ADP + phosphate [RHEA:17661]
  GTP + succinate + CoA = succinyl-CoA + GDP + phosphate [RHEA:22120]

Not placed at a step:
Other members. Genes: SAMN04489764_2249 (A0A1H1DZV4), SAMN04489764_4393 (A0A1H1HGW1)
